MapMan bin: Nutrient uptake > nitrogen assimilation > glutamate deamination > glutamate dehydrogenase
Species: Lupinus albus
Database: MapMan bin assignment (PLAZA 5.0)
Identifier: 25.1.5.1
Parent bin: Nutrient uptake > nitrogen assimilation > glutamate deamination

Genes assigned to this bin (8):
- Lalb_Chr02g0157111
- Lalb_Chr04g0263101
- Lalb_Chr05g0214221
- Lalb_Chr09g0324161
- Lalb_Chr09g0329791
- Lalb_Chr14g0364481
- Lalb_Chr16g0386431
- Lalb_Chr22g0359181
